A KEGG organism pathway
Organism: Burkholderia ambifaria AMMD (Prokaryotes > Bacteria > Betaproteobacteria > Burkholderia)
Genes are placed on KEGG's reference pathway by orthology. The organism may not use every step.

Interactions and regulation (reference wiring, genes placed by orthology)
  UDPMurNAc(oyl-L-Ala-D-gamma-Glu-L-Lys-D-Ala-D-Ala) inhibits Bamb_4361 [ampR].
  Bamb_4361 [ampR] represses expression of Bamb_6103 [ampC].
  Bamb_4482 [ompU] activates beta-Lactam antibiotics.
  beta-Lactam antibiotics inhibits Bamb_0306 [mrcA] group (Bamb_0306 [mrcA], Bamb_1935 [mrcA], Bamb_3770 [mrcA], Bamb_4618 [mrcA], Bamb_4779 [mrcA]), Bamb_3168 [mrdA], Bamb_0457 [ftsI]/Bamb_3649 [ftsI] and the complex of Bamb_2096 [acrB] group (Bamb_2096 [acrB], Bamb_2655 [acrB], Bamb_3711 [acrB], Bamb_5984 [acrB], Bamb_1521 [mexY]) + Bamb_2097 [acrA] group (Bamb_2097 [acrA], Bamb_2656 [acrA], Bamb_3710 [acrA], Bamb_5985 [acrA], Bamb_1520 [mexX]) + Bamb_3585 [tolC] group (Bamb_3585 [tolC], Bamb_4114 [tolC], Bamb_0040 [oprM], Bamb_1331 [oprM], Bamb_1387 [oprM], Bamb_1522 [oprM], Bamb_1633 [oprM], Bamb_2098 [oprM], Bamb_2654 [oprM], Bamb_5986 [oprM]).
  beta-Lactam antibiotics indirectly activates Bamb_3156 [ampG] and Bamb_4866 [oppA] group (Bamb_4866 [oppA], Bamb_4865 [oppB], Bamb_4864 [oppC], Bamb_4863 [oppD], Bamb_4862 [oppF]).
  Bamb_4866 [oppA] group indirectly activates Bamb_1015 [nagZ].
  Bamb_3156 [ampG] indirectly activates Bamb_1015 [nagZ].
  Bamb_1015 [nagZ] indirectly inhibits Bamb_4361 [ampR].
  Bamb_1519 [mexZ] represses expression of Bamb_1520 [mexX] and Bamb_1521 [mexY].
  Bamb_6103 [ampC] inhibits beta-Lactam antibiotics.
  Bamb_4029 [penP]/Bamb_4360 [penP] inhibits beta-Lactam antibiotics.

Genes
  Bamb_4482: porin, Gram-negative type [K08720]
  Bamb_3156: major facilitator superfamily MFS_1 [K08218]
  Bamb_1015: Beta-N-acetylhexosaminidase [K01207; EC 3.2.1.52]
  Bamb_4361: transcriptional regulator, LysR family [K17850]
  Bamb_6103: beta-lactamase [K01467; EC 3.5.2.6]
  Bamb_4866: extracellular solute-binding protein, family 5 [K15580]
  Bamb_4865: binding-protein-dependent transport systems inner membrane component [K15581]
  Bamb_4864: binding-protein-dependent transport systems inner membrane component [K15582]
  Bamb_4863: oligopeptide/dipeptide ABC transporter, ATPase subunit [K15583]
  Bamb_4862: oligopeptide/dipeptide ABC transporter, ATPase subunit [K10823]
  Bamb_4029: Beta-lactamase [K17836; EC 3.5.2.6]
  Bamb_4360: Beta-lactamase [K17836; EC 3.5.2.6]
  Bamb_1519: transcriptional regulator, TetR family [K18129]
  Bamb_1520: efflux transporter, RND family, MFP subunit [K18094]
  Bamb_1521: transporter, hydrophobe/amphiphile efflux-1 (HAE1) family [K18095]
  Bamb_2097: efflux transporter, RND family, MFP subunit [K03585]
  Bamb_2656: efflux transporter, RND family, MFP subunit [K03585]
  Bamb_3710: efflux transporter, RND family, MFP subunit [K03585]
  Bamb_5985: efflux transporter, RND family, MFP subunit [K03585]
  Bamb_2096: acriflavin resistance protein [K18138]
  Bamb_2655: transporter, hydrophobe/amphiphile efflux-1 (HAE1) family [K18138]
  Bamb_3711: acriflavin resistance protein [K18138]
  Bamb_5984: acriflavin resistance protein [K18138]
  Bamb_0040: RND efflux system, outer membrane lipoprotein, NodT family [K18139]
  Bamb_1331: RND efflux system, outer membrane lipoprotein, NodT family [K18139]
  Bamb_1387: RND efflux system, outer membrane lipoprotein, NodT family [K18139]
  Bamb_1522: RND efflux system, outer membrane lipoprotein, NodT family [K18139]
  Bamb_1633: RND efflux system, outer membrane lipoprotein, NodT family [K18139]
  Bamb_2098: RND efflux system, outer membrane lipoprotein, NodT family [K18139]
  Bamb_2654: RND efflux system, outer membrane lipoprotein, NodT family [K18139]
  Bamb_5986: RND efflux system, outer membrane lipoprotein, NodT family [K18139]
  Bamb_3585: type I secretion outer membrane protein, TolC family [K12340]
  Bamb_4114: outer membrane efflux protein [K12340]
  Bamb_0306: penicillin-binding protein, 1A family [K05366; EC 2.4.99.28, 3.4.16.4]
  Bamb_1935: penicillin-binding protein, 1A family [K05366; EC 2.4.99.28, 3.4.16.4]
  Bamb_3770: Peptidoglycan glycosyltransferase [K05366; EC 2.4.99.28, 3.4.16.4]
  Bamb_4618: glycosyl transferase, family 51 [K05366; EC 2.4.99.28, 3.4.16.4]
  Bamb_4779: penicillin-binding protein, 1A family [K05366; EC 2.4.99.28, 3.4.16.4]
  Bamb_3168: cell elongation-specific peptidoglycan D,D-transpeptidase [K05515; EC 3.4.16.4]
  Bamb_0457: peptidoglycan synthetase FtsI [K03587; EC 3.4.16.4]
  Bamb_3649: peptidoglycan synthetase FtsI [K03587; EC 3.4.16.4]

The pathway described above: beta-Lactam resistance - Burkholderia ambifaria AMMD
KEGG pathway bam01501
Class: Human Diseases > Drug resistance: antimicrobial

The beta-lactam antibiotics are the most widely used group of antibiotics, which exert their effect by interfering with the structural crosslinking of peptidoglycans in bacterial cell walls. Over the past decades, a rapid increase in the number of beta-lactam-resistant clinical isolates is observed. Bacterial resistance to beta-lactam antibiotics can be achieved by any of the following strategies: producing inactivating enzymes called beta-lactamases, altering the beta-lactam targets of penicillin-binding proteins (PBPs), reducing transport of beta-lactams into the periplasmic space via changes in porins, and using the mechanisms for exclusion of beta-lactams by way of efflux pumps. Resistance may result from intrinsic properties of organisms, through gene mutations, and through plasmid- and transposon-specified genes.
